Protein lipoylation via endogenous pathway in Mixta gaviniae

Class: Protein modification. Proteins placed by automatic annotation (unreviewed entries).

Sub-pathway: protein N(6)-(lipoyl)lysine from octanoyl-[acyl-carrier-protein]
Step 1 of 2: lipoyl(octanoyl) transferase (EC 2.3.1.181). Genes: lipB (C2E15_06390, A0A1X1DLN6)
  octanoyl-[ACP] + L-lysyl-[protein] = N(6)-octanoyl-L-lysyl-[protein] + holo-[ACP] + H(+) [RHEA:17665]
Step 2 of 2: lipoyl synthase (EC 2.8.1.8). Genes: lipA (C2E15_06385, A0A2L0IE51)
  [[Fe-S] cluster scaffold protein carrying a second [4Fe-4S](2+) cluster] + N(6)-octanoyl-L-lysyl-[protein] + 2 oxidized [2Fe-2S]-[ferredoxin] + 2 S-adenosyl-L-methionine + 4 H(+) = [[Fe-S] cluster scaffold protein] + N(6)-[(R)-dihydrolipoyl]-L-lysyl-[protein] + 4 Fe(3+) + 2 hydrogen sulfide + 2 5'-deoxyadenosine + 2 L-methionine + 2 reduced [2Fe-2S]-[ferredoxin] [RHEA:16585]
